Glyoxylate and dicarboxylate metabolism - Bifidobacterium choerinum
KEGG pathway bcho00630
Organism: Bifidobacterium choerinum (Prokaryotes > Bacteria > Actinomycetota > Bifidobacterium)
Projected from a reference pathway through KEGG orthologs, so not all of it need apply to this organism.
Class: Metabolism > Carbohydrate metabolism

Reactions
- Propanoyl-CoA => (S)-Methylmalonyl-CoA. ATP + Propanoyl-CoA + HCO3- <=> ADP + Orthophosphate + (S)-Methylmalonyl-CoA (R01859, EC 6.4.1.3). Catalysed by propionyl-CoA carboxylase beta subunit: BcFMB_03955; acetyl-CoA/propionyl-CoA/long-chain acyl-CoA carboxylase, biotin carboxylase, biotin carboxyl carrier protein: BcFMB_03950.
- 2-Phosphoglycolate => Glycolate. 2-Phosphoglycolate + H2O <=> Glycolate + Orthophosphate (R01334, EC 3.1.3.18). Catalysed by phosphoglycolate phosphatase: BcFMB_07385.
- Glycine => Ammonia. Glycine + Tetrahydrofolate + NAD+ <=> 5,10-Methylenetetrahydrofolate + Ammonia + CO2 + NADH + H+ (R01221, EC 1.4.1.27). Catalysed by dihydrolipoyl dehydrogenase: BcFMB_05900; glycine cleavage system H protein: BcFMB_00980.
- Acetyl-CoA + Oxaloacetate <=> Citrate. Citrate + CoA <=> Acetyl-CoA + H2O + Oxaloacetate (R00351, EC 2.3.3.1). Catalysed by citrate synthase: BcFMB_05075.
- Citrate <=> cis-Aconitate. Citrate <=> cis-Aconitate + H2O (R01325, EC 4.2.1.3). Catalysed by aconitate hydratase: BcFMB_08675.
- cis-Aconitate <=> Isocitrate. Isocitrate <=> cis-Aconitate + H2O (R01900, EC 4.2.1.3). Catalysed by aconitate hydratase: BcFMB_08675.
- Oxalyl-CoA => Formyl-CoA. Oxalyl-CoA <=> Formyl-CoA + CO2 (R01908, EC 4.1.1.8). Catalysed by oxalyl-CoA decarboxylase: BcFMB_01470.
- L-Glutamate => L-Glutamine. ATP + L-Glutamate + Ammonia <=> ADP + Orthophosphate + L-Glutamine (R00253, EC 6.3.1.2). Catalysed by glutamine synthetase: BcFMB_00225, BcFMB_05890.
- Ethylene glycol <=> Glycolaldehyde. Ethylene glycol + NAD+ <=> Glycolaldehyde + NADH + H+ (R01781, EC 1.1.1.77). Catalysed by lactaldehyde reductase: BcFMB_02410.
